# Predicted complex COX7A1-CYCS-PLGRKT
Organism: Homo sapiens
Complex Portal accession: CPX-25690

Components:
1. COX7A1 (Cytochrome c oxidase subunit 7A1, mitochondrial, UniProt P24310)
2. CYCS (Cytochrome c, UniProt P99999)
3. PLGRKT (Plasminogen receptor (KT), UniProt Q9HBL7)

hu.MAP: huMAP3_04260.1
Evidence: machine learning method evidence used in automatic assertion (ECO:0008004)